Tetrahydrofolate biosynthesis in Advenella kashmirensis W13003

Class: Cofactor biosynthesis. Proteins placed by automatic annotation (unreviewed entries).

Sub-pathway: 2-amino-4-hydroxy-6-hydroxymethyl-7,8-dihydropteridine diphosphate from 7,8-dihydroneopterin triphosphate
Step 3 of 4: dihydroneopterin aldolase (EC 4.1.2.25). Genes: W822_03505 (V8QY52)
  7,8-dihydroneopterin = 6-hydroxymethyl-7,8-dihydropterin + glycolaldehyde [RHEA:10540]

Sub-pathway: 7,8-dihydrofolate from 2-amino-4-hydroxy-6-hydroxymethyl-7,8-dihydropteridine diphosphate and 4-aminobenzoate
Step 2 of 2: tetrahydrofolate synthase (EC 6.3.2.17); dihydrofolate synthase (EC 6.3.2.12). Genes: W822_14215 (V8QRG9)
  (6S)-5,6,7,8-tetrahydrofolyl-(gamma-L-Glu)(n) + L-glutamate + ATP = (6S)-5,6,7,8-tetrahydrofolyl-(gamma-L-Glu)(n+1) + ADP + phosphate + H(+) [RHEA:10580]
  7,8-dihydropteroate + L-glutamate + ATP = 7,8-dihydrofolate + ADP + phosphate + H(+) [RHEA:23584]
  10-formyltetrahydrofolyl-(gamma-L-Glu)(n) + L-glutamate + ATP = 10-formyltetrahydrofolyl-(gamma-L-Glu)(n+1) + ADP + phosphate + H(+) [RHEA:51904]
  (6R)-5,10-methylenetetrahydrofolyl-(gamma-L-Glu)(n) + L-glutamate + ATP = (6R)-5,10-methylenetetrahydrofolyl-(gamma-L-Glu)(n+1) + ADP + phosphate + H(+) [RHEA:51912]

Sub-pathway: 5,6,7,8-tetrahydrofolate from 7,8-dihydrofolate
Step 1 of 1: dihydrofolate reductase (EC 1.5.1.3). Genes: W822_01310 (V8QX32)
  (6S)-5,6,7,8-tetrahydrofolate + NADP(+) = 7,8-dihydrofolate + NADPH + H(+) [RHEA:15009]

Not placed at a step:
Other members. Genes: W822_18995 (V8QMY4)
